Pathway: Pyruvate metabolism - Desulfolutivibrio sulfoxidireducens
KEGG pathway dsx00620
Organism: Desulfolutivibrio sulfoxidireducens (Prokaryotes > Bacteria > Thermodesulfobacteriota > Desulfolutivibrio)
Genes are placed on KEGG's reference pathway by orthology. The organism may not use every step.
Class: Metabolism > Carbohydrate metabolism

[Phosphate acetyltransferase-acetate kinase pathway, acetyl-CoA => acetate (module M00579, complete in this genome)]
1. Acetyl-CoA <=> Acetyl phosphate. Acetyl-CoA + Orthophosphate <=> CoA + Acetyl phosphate (R00230, EC 2.3.1.8). Catalysed by phosphate acetyltransferase: GD604_07130.
2. Acetyl phosphate <=> Acetate. ATP + Acetate <=> ADP + Acetyl phosphate (R00315, EC 2.7.2.1). Catalysed by acetate kinase: GD604_07135.

[Further reactions]
  Pyruvate <=> Acetyl-CoA. 2 Reduced ferredoxin + Acetyl-CoA + CO2 + 2 H+ <=> 2 Oxidized ferredoxin + Pyruvate + CoA (R01196, EC 1.2.7.1, 1.2.7.11). Catalysed by pyruvate ferredoxin oxidoreductase alpha subunit: porA (GD604_12025); pyruvate ferredoxin oxidoreductase beta subunit: GD604_12020; pyruvate ferredoxin oxidoreductase delta subunit: porD (GD604_12030); pyruvate ferredoxin oxidoreductase gamma subunit: GD604_11675; 2-oxoglutarate/2-oxoacid ferredoxin oxidoreductase subunit alpha: vorB (GD604_07170), GD604_10780, GD604_12815; 2-oxoglutarate/2-oxoacid ferredoxin oxidoreductase subunit beta: GD604_07175, GD604_10785, GD604_12810.
  Enzyme N6-(dihydrolipoyl)lysine <=> Enzyme N6-(lipoyl)lysine. Enzyme N6-(dihydrolipoyl)lysine + NAD+ <=> Enzyme N6-(lipoyl)lysine + NADH + H+ (R07618, EC 1.8.1.4). Catalysed by dihydrolipoyl dehydrogenase: GD604_11145.
  (S)-Malate <=> Pyruvate + CO2. (S)-Malate + NADP+ <=> Pyruvate + CO2 + NADPH + H+ (R00216, EC 1.1.1.40). Catalysed by malate dehydrogenase (oxaloacetate-decarboxylating)(NADP+): GD604_12875.
  Pyruvate <=> Phosphoenolpyruvate. ATP + Pyruvate + H2O <=> AMP + Phosphoenolpyruvate + Orthophosphate (R00199, EC 2.7.9.2). Catalysed by pyruvate, water dikinase: GD604_00715, GD604_01595, GD604_01740, GD604_02400, GD604_09255, ppsA (GD604_10715), GD604_16300.
  Phosphoenolpyruvate => Pyruvate. ATP + Pyruvate <=> ADP + Phosphoenolpyruvate (R00200, EC 2.7.1.40). Catalysed by pyruvate kinase: pyk (GD604_03050).
  Acetyl phosphate => Acetate. Acetyl phosphate + H2O <=> Acetate + Orthophosphate (R00317, EC 3.6.1.7). Catalysed by acylphosphatase: GD604_15260.
  Acetate <=> Acetyl-CoA. ATP + Acetate + CoA <=> ADP + Acetyl-CoA + Orthophosphate (R00229, EC 6.2.1.13). Catalysed by acetate---CoA ligase (ADP-forming): GD604_14445.
  Acetate <=> Acetyl adenylate. ATP + Acetate <=> Diphosphate + Acetyl adenylate (R00316, EC 6.2.1.1). Catalysed by acetyl-CoA synthetase: acs (GD604_06165), GD604_08605, acs (GD604_10545), GD604_12700.
  Acetyl adenylate <=> Acetyl-CoA. Acetyl adenylate + CoA <=> AMP + Acetyl-CoA (R00236, EC 6.2.1.1). Catalysed by acetyl-CoA synthetase: acs, GD604_08605, GD604_12700.
  Pyruvate => Oxaloacetate. ATP + Pyruvate + HCO3- <=> ADP + Orthophosphate + Oxaloacetate (R00344, EC 6.4.1.1). Catalysed by pyruvate carboxylase: GD604_09260.
  Acetyl-CoA => Malonyl-CoA. ATP + Acetyl-CoA + HCO3- <=> ADP + Orthophosphate + Malonyl-CoA (R00742, EC 6.4.1.2). Catalysed by acetyl-CoA carboxylase carboxyl transferase subunit alpha: GD604_05600.
  Acetyl-CoA => alpha-Isopropylmalate. alpha-Isopropylmalate + CoA <=> Acetyl-CoA + 3-Methyl-2-oxobutanoic acid + H2O (R01213, EC 2.3.3.13). Catalysed by 2-isopropylmalate synthase: GD604_04925, GD604_05780, GD604_06695.
  Oxaloacetate <=> Phosphoenolpyruvate. ATP + Oxaloacetate <=> ADP + Phosphoenolpyruvate + CO2 (R00341, EC 4.1.1.49). Catalysed by phosphoenolpyruvate carboxykinase (ATP): GD604_05200.
  Phosphoenolpyruvate => Pyruvate. Nucleoside triphosphate + Pyruvate <=> NDP + Phosphoenolpyruvate (R02320, EC 2.7.1.40). Catalysed by pyruvate kinase: pyk.
  (S)-Malate <=> Fumarate. (S)-Malate <=> Fumarate + H2O (R01082, EC 4.2.1.2). Catalysed by fumarate hydratase subunit alpha: GD604_12605; fumarate hydratase subunit beta: GD604_12600.
  Fumarate => Succinate. Quinone + Succinate <=> Hydroquinone + Fumarate (R02164, EC 1.3.5.1). Catalysed by succinate dehydrogenase flavoprotein subunit: GD604_12615; succinate dehydrogenase iron-sulfur subunit: GD604_12610; succinate dehydrogenase subunit C: GD604_12620.
  Acetaldehyde <=> Acetyl-CoA. Acetaldehyde + CoA + NAD+ <=> Acetyl-CoA + NADH + H+ (R00228, EC 1.2.1.10). Catalysed by acetaldehyde dehydrogenase / alcohol dehydrogenase: adhE (GD604_01505).
  Acetaldehyde <=> Acetate. Acetaldehyde + NAD+ + H2O <=> Acetate + NADH + H+ (R00710, EC 1.2.1.3). Catalysed by aldehyde dehydrogenase (NAD+): GD604_00825.
  Ethanol <=> Acetaldehyde. Ethanol + NAD+ <=> Acetaldehyde + NADH + H+ (R00754, EC 1.1.1.1). Catalysed by acetaldehyde dehydrogenase / alcohol dehydrogenase: adhE.
  (R)-S-Lactoylglutathione => (R)-Lactate. (R)-S-Lactoylglutathione + H2O <=> Glutathione + (R)-Lactate (R01736, EC 3.1.2.6). Catalysed by hydroxyacylglutathione hydrolase: GD604_10185, GD604_12075.

[Modules complete in this genome]
  Phosphate acetyltransferase-acetate kinase pathway, acetyl-CoA => acetate (M00579)
  Pyruvate oxidation, pyruvate => acetyl-CoA (M00307)
